MapMan bin: Secondary metabolism > phenolics > flavonoid biosynthesis > chalcones
Species: Carica papaya
Database: MapMan bin assignment (PLAZA 5.0)
Identifier: 9.2.2.2
Parent bin: Secondary metabolism > phenolics > flavonoid biosynthesis
Child terms with annotated genes: Secondary metabolism > phenolics > flavonoid biosynthesis > chalcones > chalcone synthase activity (2)

Secondary metabolism > phenolics > flavonoid biosynthesis > chalcones > chalcone synthase activity (2):
Cpa.g.sc59.102 Cpa.g.sc70.51
